A KEGG organism pathway
Organism: Muscardinus avellanarius (hazel dormouse)
Genes are placed on KEGG's reference pathway by orthology. The organism may not use every step.
Only part of this genome's gene assignments is listed here.

## Reactions
- UDP-glucose => UDP-glucuronate. UDP-glucose + H2O + 2 NAD+ <=> UDP-glucuronate + 2 NADH + 2 H+ (R00286, EC 1.1.1.22). Catalysed by UDPglucose 6-dehydrogenase: UGDH (308264420).
- UDP-N-acetyl-alpha-D-glucosamine => N-Acetyl-D-mannosamine. UDP-N-acetyl-alpha-D-glucosamine + H2O <=> N-Acetyl-D-mannosamine + UDP (R00414, EC 3.2.1.183). Catalysed by bifunctional UDP-N-acetylglucosamine 2-epimerase / N-acetylmannosamine kinase: GNE (308271960).
- N-Acetyl-D-mannosamine => N-Acetyl-D-mannosamine 6-phosphate. ATP + N-Acetyl-D-mannosamine <=> ADP + N-Acetyl-D-mannosamine 6-phosphate (R02705, EC 2.7.1.60). Catalysed by bifunctional UDP-N-acetylglucosamine 2-epimerase / N-acetylmannosamine kinase: GNE.
- CMP-N-acetylneuraminate => CMP-N-glycoloylneuraminate. CMP-N-acetylneuraminate + 2 Ferrocytochrome b5 + Oxygen + 2 H+ <=> CMP-N-glycoloylneuraminate + 2 Ferricytochrome b5 + H2O (R01115, EC 1.14.18.2). Catalysed by CMP-N-acetylneuraminate monooxygenase: LOC308273206 (308273206).
- GDP-mannose => GDP-4-dehydro-6-deoxy-D-mannose. GDP-mannose <=> GDP-4-dehydro-6-deoxy-D-mannose + H2O (R00888, EC 4.2.1.47). Catalysed by GDPmannose 4,6-dehydratase: GMDS (308273635).
- Ferrocytochrome b5 + N-Acetylneuraminate => Ferricytochrome b5 + N-Glycoloyl-neuraminate. N-Acetylneuraminate + 2 Ferrocytochrome b5 + Oxygen + 2 H+ <=> N-Glycoloyl-neuraminate + 2 Ferricytochrome b5 + H2O (R01803, EC 1.14.18.2). Catalysed by CMP-N-acetylneuraminate monooxygenase: LOC308273206.
- Ferricytochrome b5 => Ferrocytochrome b5. NADH + 2 Ferricytochrome b5 <=> NAD+ + 2 Ferrocytochrome b5 + H+ (R00100, EC 1.6.2.2). Catalysed by cytochrome-b5 reductase: CYB5RL (308260894), CYB5R2 (308262013), CYB5R1 (308264818), CYB5R4 (308266490), CYB5R3 (308269794).
- N-Acetyl-alpha-D-glucosamine 1-phosphate => UDP-N-acetyl-alpha-D-glucosamine. UTP + N-Acetyl-alpha-D-glucosamine 1-phosphate <=> Diphosphate + UDP-N-acetyl-alpha-D-glucosamine (R00416, EC 2.7.7.23). Catalysed by UDP-N-acetylglucosamine/UDP-N-acetylgalactosamine diphosphorylase: UAP1 (308259663), UAP1L1 (308272298).

This pathway is O-Antigen nucleotide sugar biosynthesis - Muscardinus avellanarius (hazel dormouse).
KEGG pathway mave00541
Class: Metabolism > Glycan biosynthesis and metabolism
